Oxidative phosphorylation in Lentzea alba

Class: Energy metabolism. Proteins placed by automatic annotation (unreviewed entries).

Member: cytochrome-c oxidase (EC 7.1.1.9). Genes: ctaD (G7043_18090, A0A7C9RQF1), ctaD (G7043_21140, A0A7C9VPU8), ctaD (G7043_39925, A0A7C9W343)
  4 Fe(II)-[cytochrome c] + O2 + 8 H(+)(in) = 4 Fe(III)-[cytochrome c] + 2 H2O + 4 H(+)(out) [RHEA:11436]
